Gut microbiome atlas model msp_0926: Pyrimidine metabolism
Organism: unclassified Dialister (metagenomic species pangenome msp_0926)
48 reactions.
The model file names no subsystems; reactions are grouped by the subsystem or pathway that their identifiers have in BiGG, VMH, KEGG or MetaCyc, so a group may be only a fragment of its pathway.

1. rxn00107, EC 2.7.4.6
   ATP + 2'-Deoxy-5-hydroxymethylcytidine-5'-diphosphate <=> ADP + 2'-Deoxy-5-hydroxymethylcytidine-5'-triphosphate  (cytosol)

2. ATP:nucleoside-diphosphate phosphatransferase, EC 2.7.4.6
   ATP + UDP <=> ADP + UTP  (cytosol)

3. UTP:cytidine 5'-phosphotransferase, EC 2.7.1.48
   UTP + Cytidine => UDP + CMP  (cytosol)

4. UTP:ammonia ligase(ADP-forming), EC 6.3.4.2
   ATP + NH3 + UTP <=> ADP + Phosphate + CTP + 2 H+  (cytosol)

5. CTP pyrophosphohydrolase, EC 3.6.1.8
   H2O + CTP => PPi + CMP  (cytosol)

6. CTP aminohydrolase, EC 3.5.4.13
   H2O + CTP + H+ => NH3 + UTP  (cytosol)

7. UTP:ammonia ligase(ADP-forming), EC 6.3.4.2
   H2O + ATP + L-Glutamine + UTP => ADP + Phosphate + L-Glutamate + CTP + 2 H+  (cytosol)

8. ATP:nucleoside-diphosphate phosphatransferase, EC 2.7.4.6
   ATP + CDP <=> ADP + CTP  (cytosol)

9. Uridine triphosphate pyrophosphohydrolase, EC 3.6.1.8, 3.6.1.19
   H2O + UTP => PPi + UMP  (cytosol)

10. ATP:nucleoside-phosphate phosphotransferase, EC 2.7.4.4, 2.7.4.14, 2.7.4.22, 2.7.4.-
   ATP + UMP <=> ADP + UDP  (cytosol)

11. Uridine 5'-monophosphate phosphohydrolase, EC 3.1.3.5, 3.1.3.5
   H2O + UMP => Phosphate + H+ + Uridine  (cytosol)

12. ATP:uridine 5'-phosphotransferase, EC 2.7.1.48
   ATP + Uridine => ADP + UMP  (cytosol)

13. Orotidine-5'-phosphate carboxy-lyase, EC 4.1.1.23
   H+ + Orotidylic acid <=> CO2 + UMP  (cytosol)

14. UTP:uridine 5'-phosphotransferase, EC 2.7.1.48
   UTP + Uridine => UDP + UMP  (cytosol)

15. GTP:uridine 5'-phosphotransferase, EC 2.7.1.48
   GTP + Uridine => GDP + UMP  (cytosol)

16. ITP:uridine 5'-phosphotransferase, EC 2.7.1.48
   ITP + Uridine => IDP + UMP  (cytosol)

17. Uridine:orthophosphate ribosyltransferase, EC 2.4.2.2, 2.4.2.3
   Phosphate + H+ + Uridine <=> Uracil + Ribose 1-phosphate  (cytosol)

18. UMP:pyrophosphate phosphoribosyltransferase, EC 2.4.2.9
   Uracil + PRPP => PPi + UMP  (cytosol)

19. deoxyuridine:orthophosphate 2-deoxy-D-ribosyltransferase, EC 2.4.2.1, 2.4.2.4, 2.4.2.23, 2.4.2.2
   Phosphate + H+ + Deoxyuridine <=> Uracil + deoxyribose-1-phosphate  (cytosol)

20. dGTP:uridine 5'-phosphotransferase, EC 2.7.1.48
   dGTP + Uridine => UMP + dGDP  (cytosol)

21. dUTP:uridine 5'-phosphotransferase, EC 2.7.1.48
   Uridine + dUTP => UMP + dUDP  (cytosol)

22. ATP:dTMP phosphotransferase, EC 2.7.4.4, 2.7.4.9
   ATP + dUMP <=> ADP + dUDP  (cytosol)

23. ATP:nucleoside-diphosphate phosphatransferase, EC 2.7.4.6
   ATP + dUDP <=> ADP + dUTP  (cytosol)

24. dUTP nucleotidohydrolase, EC 3.6.1.19, 3.6.1.23
   H2O + dUTP => PPi + dUMP  (cytosol)

25. 5'-nucleotidase (dUMP), EC 3.1.3.5, 3.1.3.5
   H2O + dUMP => Phosphate + H+ + Deoxyuridine  (cytosol)

26. ATP:deoxyuridine 5'-phosphotransferase, EC 2.7.1.21
   ATP + Deoxyuridine => ADP + dUMP  (cytosol)

27. dUTP:cytidine 5'-phosphotransferase, EC 2.7.1.48
   dUTP + Cytidine => CMP + dUDP  (cytosol)

28. Ribonucleotide reductase: UTP, EC 1.17.4.2
   UTP + trdrd => H2O + dUTP + trdox  (cytosol)

29. UDPglucose pyrophosphohydrolase, EC 3.6.1.8, 3.6.1.9, 3.6.1.45
   H2O + UDP-glucose => Glucose-1-phosphate + UMP  (cytosol)

30. Cytidine-5'-monophosphate phosphoribo(deoxyribo)hydrolase, EC 3.2.2.10
   H2O + CMP <=> ribose-5-phosphate + Cytosine  (cytosol)

31. Cytidine-5'-monophosphate phosphohydrolase, EC 3.1.3.5, 3.1.3.5
   H2O + CMP => Phosphate + H+ + Cytidine  (cytosol)

32. ATP:cytidine 5'-phosphotransferase, EC 2.7.1.48
   ATP + Cytidine => ADP + CMP  (cytosol)

33. GTP:cytidine 5'-phosphotransferase, EC 2.7.1.48
   GTP + Cytidine => GDP + CMP  (cytosol)

34. ITP:cytidine 5'-phosphotransferase, EC 2.7.1.48
   ITP + Cytidine => CMP + IDP  (cytosol)

35. Cytidine aminohydrolase, EC 3.5.4.5
   H2O + H+ + Cytidine => NH3 + Uridine  (cytosol)

36. dGTP:cytidine 5'-phosphotransferase, EC 2.7.1.48
   dGTP + Cytidine => CMP + dGDP  (cytosol)

37. ATP:CMP phosphotransferase, EC 2.7.4.14
   ATP + CMP <=> ADP + CDP  (cytosol)

38. Carbon-dioxide:L-glutamine amido-ligase (ADP-forming,, EC 6.3.5.5
   H2O + 2 ATP + L-Glutamine + H2CO3 => 2 ADP + Phosphate + L-Glutamate + H+ + Carbamoylphosphate  (cytosol)

39. Carbamoyl-phosphate:L-aspartate carbamoyltransferase, EC 2.1.3.2
   L-Aspartate + Carbamoylphosphate => Phosphate + 2 H+ + N-Carbamoyl-L-aspartate  (cytosol)

40. (S)-Dihydroorotate amidohydrolase, EC 3.5.2.3
   H2O + S-Dihydroorotate <=> H+ + N-Carbamoyl-L-aspartate  (cytosol)

41. N-Carbamoyl-beta-alanine amidohydrolase, EC 3.5.1.6
   H2O + 2 H+ + 3-Ureidopropanoate => CO2 + NH3 + beta-Alanine  (cytosol)

42. (S)-Dihydroorotate:(acceptor) oxidoreductase, EC 1.3.1.14, 1.3.99.11, 1.3.3.2
   NADH + H+ + Orotate => NAD + S-Dihydroorotate  (cytosol)

43. Orotidine-5'-phosphate:pyrophosphate phosphoribosyltransferase, EC 2.4.2.10
   PRPP + Orotate => PPi + Orotidylic acid  (cytosol)

44. ATP:dTMP phosphotransferase, EC 2.7.4.12, 2.7.4.9
   ATP + dTMP <=> ADP + dTDP  (cytosol)

45. Deoxycytidine aminohydrolase, EC 3.5.4.14, 3.5.4.5
   H2O + H+ + Deoxycytidine => NH3 + Deoxyuridine  (cytosol)

46. 3-Ureidoisobutyrate amidohydrolase, EC 3.5.1.6
   H2O + 2 H+ + 3-Ureidoisobutyrate => CO2 + NH3 + 3-Aminoisobutanoate  (cytosol)

47. TRDR, EC 1.6.4.5, 1.8.1.9
   NADP + trdrd => NADPH + H+ + trdox  (cytosol)

48. 2'-Deoxyuridine 5'-diphosphate:oxidized-thioredoxin, EC 1.17.4.1
   UDP + trdrd => H2O + dUDP + trdox  (cytosol)